Organism: Paramuricea clavata. Proteins placed by automatic annotation (unreviewed entries).

Sub-pathway: 5-phospho-alpha-D-ribose 1-diphosphate from D-ribose 5-phosphate (route I)
Step 1 of 1: ribose-phosphate diphosphokinase (EC 2.7.6.1). Genes: PACLA_8A061556 (A0A6S7H8F9)
  D-ribose 5-phosphate + ATP = 5-phospho-alpha-D-ribose 1-diphosphate + AMP + H(+) [RHEA:15609]

Pathway: 5-phospho-alpha-D-ribose 1-diphosphate biosynthesis (metabolic intermediate biosynthesis) in Paramuricea clavata.
